L-aspartate biosynthesis

Organism: Oropetium thomaeum
Source: OthomaeumCyc enzyme list, placed on PMN pathways by enzyme name (computationally predicted pathway/genome database)

Identifier: ASPARTATESYN-PWY
Synonyms: L-aspartate biosynthesis and degradation
Pathway class: L-aspartate Biosynthesis
Part of: superpathway of L-threonine biosynthesis; superpathway of L-isoleucine biosynthesis I
Linked pathways: L-aspartate -> L-homoserine biosynthesis -> NAD de novo biosynthesis I (from aspartate) -> Amino Acid Biosynthesis -> phosphopantothenate biosynthesis I; oxaloacetate -> TCA cycle I (prokaryotic)
Evidence in the reference record: experimental

Summary (from the reference record of this pathway):
In addition to be a building block for protein synthesis, aspartate, along with glutamate, glutamine, and asparagine are used to transport nitrogen through out the plant, and they represent 70% total free amino acids in Arabidopsis. Nitrogen is first assimilated from the soil into glutamine and glutamate via glutamine synthetase and glutamate synthase, and later into aspartate and asparagine via aspartate aminotransferase and asparagine synthetase. There are six genes in Arabidopsis that encode aspartate aminotransferase, two for the cytosolic isoform (ASP2 and ASP4), two (ASP5 and AtAAT) for the chloroplast, one (ASP1) for mitochondrial, and one (ASP3) for peroxisomal. ASP2 encodes the major cytosolic isoform. It is responsible for synthesizing the bulk of aspartate in the light, which supplies the precursor for asparagine synthesis in the dark[PMID 12068109]. The chloroplast, mitochondrial and peroxisomal isoforms, along with malate dehydrogenase, are predicted to be involved in shuttling reducing powers (NADH) between subcellular compartments via the malate-aspartate shuttle[PMID 16623902].

Steps:
1. oxaloacetate + L-glutamate <=> L-aspartate + 2-oxoglutarate (EC 2.6.1.1; ASPAMINOTRANS-RXN)
   enzyme: aspartate transaminase, encoded by Oropetium_20150105_19007, Oropetium_20150105_19006, Oropetium_20150105_04514, Oropetium_20150105_17678
   enzyme: aspartate aminotransferase, encoded by Oropetium_20150105_12587

Genes (5): Oropetium_20150105_19007, Oropetium_20150105_19006, Oropetium_20150105_04514, Oropetium_20150105_12587, Oropetium_20150105_17678
